11p11.2 copy number variation syndrome
Organism: Pan troglodytes. WikiPathways WP5348.
This pathway was inferred from Homo sapiens pathway WP5348.gpml (WP5348_r142466) with a 96.0% conversion rate.
Classified as: disease pathway; Potocki-Shaffer syndrome

The molecular pathways of genes located at the region 11p11.2. A deletion in 11p11.2 can cause the Potocki-Shaffer syndrome (MIM # 601224) which is characterised by malformations in the heart, kidney and urinary tract. The chromosomal location was taken from Kirov et al. 2014 and literature cited there (chr11:43940000-46020000, GRCh37).

Interactions (the order is not curated; it follows the arrows of the diagram):
1. TP53 stimulates CD82 (TP53 controls expression of CD82; PMID 9736732)
2. TP53 stimulates TP53I11
3. CD82 binds CD19
4. CD82 binds HLA-DMA (PATR-DMA) (PMID 9759843)
5. CD82 binds CD4
6. CD82 binds CD63 (PMID 9759843)
7. CD82 binds CD151
8. CD82 binds PATR-DMB (PMID 9759843)
9. CD82 binds CD53
10. CD82 binds PATR-DRA (PMID 9759843)
11. CD82 binds ITGB2
12. CD82 binds IGSF8 (PMID 12750295)
13. CD82 binds HBEGF
14. CD82 binds ITGA3 (PMID 8757325)
15. CD82 binds LGALS3BP
16. CD82 binds ITGA4 (PMID 8757325)
17. CD82 binds TIMP1
18. CD82 binds ITGA6 (PMID 8757325)
19. CD82 binds MS4A1
20. CD82 binds VANGL1
21. CD82 binds ITGB1 (PMID 8757325)
22. TP53I11 => unknown function
23. PHF21A binds REST:BHC complex:PHF21A complex (PMID 16140033)
24. REST:BHC complex:PHF21A complex -> [Histone modifications] (PMID 16140033)
25. C11orf96 -> unknown function
26. ACCS binds L-vinylglycine (PMID 11470512)
27. EXT2 stimulates SDCBP (PMID 22660413)
28. EXT2 stimulates CD63 (PMID 22660413)
29. EXT2 stimulates Syndecan (PMID 22660413)
30. EXT2 stimulates NDST1 (PMID 18337501)
31. EXT2 binds EXT1:EXT2 complex (PMID 22660413)
32. ALX4 binds GLI3 (PMID 12455624)
33. ALX4 binds LEF1:ALX4 complex (PMID 11696550)
34. GLI3 -| SHH (PMID 12455624)
35. LEF1:ALX4 complex binds N-CAM promoter (PMID 11696550)
36. TSPAN18 -> unknown function
37. PRDM11 -> transcription regulation exact function unknown
38. SYT13 binds NRXN1
39. CHST1 stimulates B4GALT4 (PMID 9405439, 10642612, 17690104)
40. CHST1 stimulates B3GNT7 (PMID 9405439, 10642612, 17690104)
41. CHST1 stimulates CHST6 (PMID 9405439, 10642612, 17690104)
42. CRY2 -| CLOCK:ARNTL (BMAL1) complex (PMID 27864885)
43. CLOCK:ARNTL (BMAL1) complex -> [Circadian regulation] (PMID 10531061)
44. MAPK8IP1 -| [MAPK signalling] (PMID 11562351)
45. MAPK8IP1 stimulates [MAPK signalling] (PMID 11562351)
46. C11orf94 (FREY1) binds SPPL2C
47. C11orf94 (FREY1) binds IZUMO1 (PMID 35960805)
48. PEX16 stimulates PEX3 (PMID 10704444)
49. PEX16 stimulates SLC25A17 (PMID 10704444)
50. LARGE2 binds B4GAT1 (PMID 19587235)
51. LARGE2 stimulates Alpha-Dystroglycan (PMID 15661757)
52. Fe²⁺ is required for ALKBH3
53. (Keratan, 3'-phospho-5'-adenylyl sulfate) => (adenosine 3',5'-bisphosphate, keratan 6'-sulfate) (catalysed by CHST1; PMID 9405439)
54. (an N1-methyladenosine in mRNA, O₂, 2-oxoglutarate) => (formaldehyde, succinate, AMP residue, CO₂) (catalysed by ALKBH3; Rhea 49516; PMID 26863196)
55. Mg²⁺ is required for EXT1:EXT2 complex
56. GMP (out) => GMP (in) [golgi apparatus] (catalysed by SLC35C1; PMID 27738779)
57. GDP-b-L-fucose (in) [golgi apparatus] => GDP-b-L-fucose (out) (catalysed by SLC35C1; PMID 27738779)
58. O3-(poly[(1→4)-β-D-glucuronosyl-(1→4)-N-acetyl-α-D-glucosaminyl]-(1→4)-β-D-glucuronosyl- (1→3)-β-D-galactosyl-(1→3)-β-D-galactosyl-(1→4)-β-D-xylosyl)-L-serine residue => O3-(N-acetyl-α-D-glucosaminyl-poly[(1→4)-β-D-glucuronosyl-(1→4)-N-acetyl-α-D-glucosaminyl]- (1→4)-β-D-glucuronosyl-(1→3)-β-D-galactosyl-(1→3)-β-D-galactosyl-(1→4)-β-D-xylosyl)-L-serine residue (catalysed by EXT1:EXT2 complex; Rhea 16213)
59. UDP-N-acetyl-alpha-D-glucosamine => UDP (catalysed by EXT1:EXT2 complex; Rhea 16213)

Genes and proteins (56): ITGB2, SHH, CLOCK, REST, CHST6, PATR-DMB, PRDM11, GLI3, ITGA6, TIMP1, LEF1, IGSF8, SPPL2C, PATR-DRA, PATR-DMA, IZUMO1, NDST1, SLC35C1, CD4, CHST1, CD63, HBEGF, SYT13, CD53, CRY2, ALKBH3, CD19, ITGA4, TP53I11, VANGL1, C11orf96, MAPK8IP1, LGALS3BP, CD82, CD151, ACCS, B4GALT4, BMAL1, B4GAT1, SDCBP, MS4A1, TSPAN18, EXT2, PHF21A, B3GNT7, ITGB1, TP53, ITGA3, EXT1, ALX4, NRXN1, FREY1, PEX16, SLC25A17, PEX3, LARGE2

Metabolites: Mg²⁺, O3-(poly[(1→4)-β-D-glucuronosyl-(1→4)-N-acetyl-α-D-glucosaminyl]-(1→4)-β-D-glucuronosyl- (1→3)-β-D-galactosyl-(1→3)-β-D-galactosyl-(1→4)-β-D-xylosyl)-L-serine residue, adenosine 3',5'-bisphosphate, keratan 6'-sulfate, Alpha-Dystroglycan, Keratan, an N1-methyladenosine in mRNA, O₂, 2-oxoglutarate, O3-(N-acetyl-α-D-glucosaminyl-poly[(1→4)-β-D-glucuronosyl-(1→4)-N-acetyl-α-D-glucosaminyl]- (1→4)-β-D-glucuronosyl-(1→3)-β-D-galactosyl-(1→3)-β-D-galactosyl-(1→4)-β-D-xylosyl)-L-serine residue, formaldehyde, Fe²⁺, L-vinylglycine, succinate, UDP, AMP residue, CO₂, UDP-N-acetyl-alpha-D-glucosamine, 3'-phospho-5'-adenylyl sulfate, GDP-b-L-fucose (in), GMP (out), GDP-b-L-fucose (out), GMP (in)

Linked pathways: Circadian regulation; MAPK signalling; Histone modifications
Diagram labels: chr11:43,940,000; heparan synthesis and cartilage formation
Literature for components:
- ITGB2: PMID 10602019
- TIMP1: PMID 28030805
- CD4: PMID 7636191
- HBEGF: PMID 10749879
- CD53: PMID 9862348, 8816400
- CD19: PMID 25241761, 7636191, 9804823
- VANGL1: PMID 15205336
- LGALS3BP: PMID 20581239
- CD151: PMID 15492270
- MS4A1: PMID 8816400
References:
- Baietti MF et al. (2012) Syndecan-syntenin-ALIX regulates the biogenesis of exosomes. Nat Cell Biol. PMID 22660413
- Mannion BA et al. (1996) Transmembrane-4 superfamily proteins CD81 (TAPA-1), CD82, CD63, and CD53 specifically associated with integrin alpha 4 beta 1 (CD49d/CD29). J Immunol. PMID 8757325
- Zhang J et al. (2017) TIMP-1 and CD82, a promising combined evaluation marker for PDAC. Oncotarget. PMID 28030805
- Ewing RM et al. (2007) Large-scale mapping of human protein-protein interactions by mass spectrometry. Mol Syst Biol. PMID 17353931
- Hammond C et al. (1998) The tetraspan protein CD82 is a resident of MHC class II compartments where it associates with HLA-DR, -DM, and -DO molecules. J Immunol. PMID 9759843
- Gupta GD et al. (2015) A Dynamic Protein Interaction Landscape of the Human Centrosome-Cilium Interface. Cell. PMID 26638075
- Koch KA et al. (2001) The human cDNA for a homologue of the plant enzyme 1-aminocyclopropane-1-carboxylate synthase encodes a protein lacking that activity. Gene. PMID 11470512
- Marcon E et al. (2014) Human-chromatin-related protein interactions identify a demethylase complex required for chromosome segregation. Cell Rep. PMID 24981860
- Ravasi T et al. (2010) An atlas of combinatorial transcriptional regulation in mouse and man. Cell. PMID 20211142
- Jouannet S et al. (2016) TspanC8 tetraspanins differentially regulate the cleavage of ADAM10 substrates, Notch activation and ADAM10 membrane compartmentalization. Cell Mol Life Sci. PMID 26686862
- Nakamura K et al. (2019) H4K20me0 recognition by BRCA1-BARD1 directs homologous recombination to sister chromatids. Nat Cell Biol. PMID 30804502
- Wu SF et al. (2020) RIG-I regulates myeloid differentiation by promoting TRIM25-mediated ISGylation. Proc Natl Acad Sci U S A. PMID 32513696
- Imai T et al. (1995) Molecular analyses of the association of CD4 with two members of the transmembrane 4 superfamily, CD81 and CD82. J Immunol. PMID 7636191
- Bao X et al. (2009) Tumor suppressor function of laminin-binding alpha-dystroglycan requires a distinct beta3-N-acetylglucosaminyltransferase. Proc Natl Acad Sci U S A. PMID 19587235
- Nichols TC et al. (1998) Gamma-glutamyl transpeptidase, an ecto-enzyme regulator of intracellular redox potential, is a component of TM4 signal transduction complexes. Eur J Immunol. PMID 9862348
- Niswander L (2002) Interplay between the molecular signals that control vertebrate limb development. Int J Dev Biol. PMID 12455624
- Ozturk N (2017) Phylogenetic and Functional Classification of the Photolyase/Cryptochrome Family. Photochem Photobiol. PMID 27864885
- Santoso CS et al. (2020) Comprehensive mapping of the human cytokine gene regulatory network. Nucleic Acids Res. PMID 33179750
- Sokolina K et al. (2017) Systematic protein-protein interaction mapping for clinically relevant human GPCRs. Mol Syst Biol. PMID 28298427
- Presto J et al. (2008) Heparan sulfate biosynthesis enzymes EXT1 and EXT2 affect NDST1 expression and heparan sulfate sulfation. Proc Natl Acad Sci U S A. PMID 18337501
- Vinayagam A et al. (2011) A directed protein interaction network for investigating intracellularsignal transduction. Sci Signal. PMID 21900206
- Huttlin EL et al. (2021) Dual proteome-scale networks reveal cell-specific remodeling of the human interactome. Cell. PMID 33961781
- Kitayama K et al. (2007) Enzymes responsible for synthesis of corneal keratan sulfate glycosaminoglycans. J Biol Chem. PMID 17690104
- Yue Y et al. (2018) VIRMA mediates preferential m(6)A mRNA methylation in 3'UTR and near stop codon and associates with alternative polyadenylation. Cell Discov. PMID 29507755
- Fragoza R et al. (2019) Extensive disruption of protein interactions by genetic variants across the allele frequency spectrum in human populations. Nat Commun. PMID 31515488
- Fukuta M et al. (1997) Molecular cloning and characterization of human keratan sulfate Gal-6-sulfotransferase. J Biol Chem. PMID 9405439
- Fei T et al. (2017) Genome-wide CRISPR screen identifies HNRNPL as a prostate cancer dependency regulating RNA splicing. Proc Natl Acad Sci U S A. PMID 28611215
- Brockington M et al. (2005) Localization and functional analysis of the LARGE family of glycosyltransferases: significance for muscular dystrophy. Hum Mol Genet. PMID 15661757
- Shi P et al. (2020) SUMOylation of DDX39A Alters Binding and Export of Antiviral Transcripts to Control Innate Immunity. J Immunol. PMID 32393512
- Yang H et al. (2022) Molecular cloning, characterization, and functional analysis of the uncharacterized C11orf96 gene. BMC Vet Res. PMID 35538492
- Contreras W et al. (2022) C11orf94/Frey is a key regulator for male fertility by controlling Izumo1 complex assembly. Sci Adv. PMID 35960805
- Dominissini D et al. (2016) The dynamic N(1)-methyladenosine methylome in eukaryotic messenger RNA. Nature. PMID 26863196
- Rolland T et al. (2014) A proteome-scale map of the human interactome network. Cell. PMID 25416956
- Griffin EA Jr et al. (1999) Light-independent role of CRY1 and CRY2 in the mammalian circadian clock. Science. PMID 10531061
- Lee JH et al. (2010) Glycoprotein 90K, downregulated in advanced colorectal cancer tissues, interacts with CD9/CD82 and suppresses the Wnt/beta-catenin signal via ISGylation of beta-catenin. Gut. PMID 20581239
- Luck K et al. (2020) A reference map of the human binary protein interactome. Nature. PMID 32296183
- Lee JH et al. (2004) KAI1 COOH-terminal interacting tetraspanin (KITENIN), a member of the tetraspanin family, interacts with KAI1, a tumor metastasis suppressor, and enhances metastasis of cancer. Cancer Res. PMID 15205336
- Sacksteder KA et al. (2000) PEX19 binds multiple peroxisomal membrane proteins, is predominantly cytoplasmic, and is required for peroxisome membrane synthesis. J Cell Biol. PMID 10704444
- Suter B et al. (2013) Development and application of a DNA microarray-based yeast two-hybrid system. Nucleic Acids Res. PMID 23275563
- Mungall AJ et al. (2003) The DNA sequence and analysis of human chromosome 6. Nature. PMID 14574404
- Chen TC et al. (2014) Using an in situ proximity ligation assay to systematically profile endogenous protein-protein interactions in a pathway network. J Proteome Res. PMID 25241761
- Tamaki T et al. . PMID 28285135
- Kumar R et al. (2017) The STUbL RNF4 regulates protein group SUMOylation by targeting the SUMO conjugation machinery. Nat Commun. PMID 29180619
- Cho NH et al. (2022) OpenCell: Endogenous tagging for the cartography of human cellular organization. Science. PMID 35271311
- Shibagaki N et al. (1999) Overexpression of CD82 on human T cells enhances LFA-1 / ICAM-1-mediated cell-cell adhesion: functional association between CD82 and LFA-1 in T cell activation. Eur J Immunol. PMID 10602019
- Szöllósi J et al. . PMID 8816400
- Förster-Fromme K et al. (2017) Functional expression of a human GDP-L-fucose transporter in Escherichia coli. Biotechnol Lett. PMID 27738779
- Giurato G et al. (2018) Quantitative mapping of RNA-mediated nuclear estrogen receptor β interactome inhuman breast cancer cells. Sci Data. PMID 29509190
- Lühn K et al. (2001) The gene defective in leukocyte adhesion deficiency II encodes a putative GDP-fucose transporter. Nat Genet. PMID 11326279
- Shi YJ et al. (2005) Regulation of LSD1 histone demethylase activity by its associated factors. Mol Cell. PMID 16140033
- Nassa G et al. (2019) The RNA-mediated estrogen receptor α interactome of hormone-dependent human breast cancer cell nuclei. Sci Data. PMID 31527615
- Boras K et al. (2002) Alx4 binding to LEF-1 regulates N-CAM promoter activity. J Biol Chem. PMID 11696550
- Whitmarsh AJ et al. (2001) Requirement of the JIP1 scaffold protein for stress-induced JNK activation. Genes Dev. PMID 11562351
- Zhou B et al. (2004) The palmitoylation of metastasis suppressor KAI1/CD82 is important for its motility- and invasiveness-inhibitory activity. Cancer Res. PMID 15492270
- Horváth G et al. (1998) CD19 is linked to the integrin-associated tetraspans CD9, CD81, and CD82. J Biol Chem. PMID 9804823
- Torii T et al. (2000) Sulfation of sialyl N-acetyllactosamine oligosaccharides and fetuin oligosaccharides by keratan sulfate Gal-6-sulfotransferase. Glycobiology. PMID 10642612
- Stelzl U et al. (2005) A human protein-protein interaction network: a resource for annotating the proteome. Cell. PMID 16169070
- Huttlin EL et al. (2017) Architecture of the human interactome defines protein communities and disease networks. Nature. PMID 28514442
- Van Quickelberghe E et al. (2018) A protein-protein interaction map of the TNF-induced NF-κB signal transduction pathway. Sci Data. PMID 30561431
- Mashimo T et al. (1998) The expression of the KAI1 gene, a tumor metastasis suppressor, is directly activated by p53. Proc Natl Acad Sci U S A. PMID 9736732
- Zhang XA et al. (2003) EWI2/PGRL associates with the metastasis suppressor KAI1/CD82 and inhibits the migration of prostate cancer cells. Cancer Res. PMID 12750295
- Wang J et al. (2011) Toward an understanding of the protein interaction network of the human liver. Mol Syst Biol. PMID 21988832
- Li X et al. (2015) Proteomic analyses reveal distinct chromatin-associated and soluble transcription factor complexes. Mol Syst Biol. PMID 25609649
- Nakamura K et al. (2000) Importance of the major extracellular domain of CD9 and the epidermal growth factor (EGF)-like domain of heparin-binding EGF-like growth factor for up-regulation of binding and activity. J Biol Chem. PMID 10749879
- Wang P et al. (2019) Impaired plasma membrane localization of ubiquitin ligase complex underlies 3-M syndrome development. J Clin Invest. PMID 31343991